Pyruvate fermentation to lactate in Janibacter alkaliphilus

Class: Fermentation. Proteins placed by automatic annotation (unreviewed entries).

Sub-pathway: (S)-lactate from pyruvate
Step 1 of 1: L-lactate dehydrogenase (EC 1.1.1.27). Genes: ldh (BJY28_000891, A0A852WZH1)
  (S)-lactate + NAD(+) = pyruvate + NADH + H(+) [RHEA:23444]
